Organism: Rattus norvegicus (translated from human by orthology)
Modification: phosphorylation
Evidence: text mining, prediction, high-throughput screens or automatic expansion of pathway diagrams; not curated as such by hand; the effect may be indirect

Proteins and sites reported downstream:
Stat3: Tyr705 [REACH; PMID 32425930]; Ser727 [REACH; PMID 32425930]

Upstream protein: A6J435